Organism: Rattus norvegicus (translated from human by orthology)

Regulation collected from pathway and interaction resources:
- Binding partners, no direction known: F2rl1 [HINT, IntAct; PMID 17693410, 21219331]; Gorasp1 [HPRD, Lit-BM-17; PMID 11739402]; Gorasp2 [HINT, HPRD, Lit-BM-17; PMID 11739402, 33961781, 35271311]; Tmed10 [HINT, HPRD, IntAct, SPIKE; PMID 10214941, 10359607, 11703931, 12237308, 16641999, 18287528, 20427317, 33961781, 35271311, 17145710]

Target: Tmed2
Identifier: A0A8I5Y5Z9